L-histidine biosynthesis in Aliterella atlantica CENA595

Class: Amino-acid biosynthesis. Proteins placed by automatic annotation (unreviewed entries).

Sub-pathway: L-histidine from 5-phospho-alpha-D-ribose 1-diphosphate
Step 1 of 9: ATP phosphoribosyltransferase (EC 2.4.2.17). Genes: hisG (UH38_16260, A0A0D8ZPY0)
  1-(5-phospho-beta-D-ribosyl)-ATP + diphosphate = 5-phospho-alpha-D-ribose 1-diphosphate + ATP [RHEA:18473]
Step 3 of 9: phosphoribosyl-AMP cyclohydrolase (EC 3.5.4.19); phosphoribosyl-ATP diphosphatase (EC 3.6.1.31). Genes: hisI (UH38_15060, A0A0D8ZUR8)
  1-(5-phospho-beta-D-ribosyl)-5'-AMP + H2O = 1-(5-phospho-beta-D-ribosyl)-5-[(5-phospho-beta-D-ribosylamino)methylideneamino]imidazole-4-carboxamide [RHEA:20049]
  1-(5-phospho-beta-D-ribosyl)-ATP + H2O = 1-(5-phospho-beta-D-ribosyl)-5'-AMP + diphosphate + H(+) [RHEA:22828]
Step 4 of 9: 1-(5-phosphoribosyl)-5-[(5-phosphoribosylamino)methylideneamino]imidazole-4-carboxamide isomerase (EC 5.3.1.16). Genes: hisA (UH38_14575, A0A0D8ZRN7)
  1-(5-phospho-beta-D-ribosyl)-5-[(5-phospho-beta-D-ribosylamino)methylideneamino]imidazole-4-carboxamide = 5-[(5-phospho-1-deoxy-D-ribulos-1-ylimino)methylamino]-1-(5-phospho-beta-D-ribosyl)imidazole-4-carboxamide [RHEA:15469]
Step 5 of 9: imidazole glycerol-phosphate synthase (EC 4.3.2.10). Genes: hisF (UH38_21560, A0A0D8ZLX7)
  5-[(5-phospho-1-deoxy-D-ribulos-1-ylimino)methylamino]-1-(5-phospho-beta-D-ribosyl)imidazole-4-carboxamide + L-glutamine = D-erythro-1-(imidazol-4-yl)glycerol 3-phosphate + 5-amino-1-(5-phospho-beta-D-ribosyl)imidazole-4-carboxamide + L-glutamate + H(+) [RHEA:24793]
Step 6 of 9: imidazoleglycerol-phosphate dehydratase (EC 4.2.1.19). Genes: hisB (UH38_22225, A0A0D8ZRB1)
  D-erythro-1-(imidazol-4-yl)glycerol 3-phosphate = 3-(imidazol-4-yl)-2-oxopropyl phosphate + H2O [RHEA:11040]
Step 7 of 9: histidinol-phosphate transaminase (EC 2.6.1.9). Genes: hisC (UH38_13465, A0A0D8ZS26), hisC (UH38_01485, A0A0D8ZXH8)
  L-histidinol phosphate + 2-oxoglutarate = 3-(imidazol-4-yl)-2-oxopropyl phosphate + L-glutamate [RHEA:23744]
Step 9 of 9: histidinol dehydrogenase (EC 1.1.1.23). Genes: hisD (UH38_23930, A0A0D8ZL22)
  L-histidinol + 2 NAD(+) + H2O = L-histidine + 2 NADH + 3 H(+) [RHEA:20641]

Not placed at a step:
Other members. Genes: hisZ (UH38_19685, A0A0D8ZN38)
